Pathway: Lipoic acid metabolism - Aliarcobacter cibarius
KEGG pathway acib00785
Organism: Aliarcobacter cibarius (Prokaryotes > Bacteria > Campylobacterota > Aliarcobacter)
Projected from a reference pathway through KEGG orthologs, so not all of it need apply to this organism.
Class: Metabolism > Metabolism of cofactors and vitamins

Pyruvate oxidation, pyruvate => acetyl-CoA (module M00307, complete in this genome)
1. Pyruvate + Thiamin diphosphate => 2-(alpha-Hydroxyethyl)thiamine diphosphate. Pyruvate + Thiamin diphosphate <=> 2-(alpha-Hydroxyethyl)thiamine diphosphate + CO2 (R00014, EC 1.2.4.1). Catalysed by pyruvate dehydrogenase E1 component: aceE (ACBT_1019).
2. 2-(alpha-Hydroxyethyl)thiamine diphosphate + Enzyme N6-(lipoyl)lysine <=> [Dihydrolipoyllysine-residue acetyltransferase] S-acetyldihydrolipoyllysine + Thiamin diphosphate (R03270, EC 1.2.4.1). Catalysed by pyruvate dehydrogenase E1 component: aceE.
3. [Dihydrolipoyllysine-residue acetyltransferase] S-acetyldihydrolipoyllysine => Acetyl-CoA + Enzyme N6-(dihydrolipoyl)lysine. Acetyl-CoA + Enzyme N6-(dihydrolipoyl)lysine <=> CoA + [Dihydrolipoyllysine-residue acetyltransferase] S-acetyldihydrolipoyllysine (R02569, EC 2.3.1.12). Catalysed by pyruvate dehydrogenase E2 component (dihydrolipoyllysine-residue acetyltransferase): aceF (ACBT_1018).
* Alternative to steps 1-3: Pyruvate => Acetyl-CoA. Pyruvate + CoA + NAD+ <=> Acetyl-CoA + CO2 + NADH + H+ (R00209, EC 1.2.1.104). Catalysed by pyruvate dehydrogenase E1 component: aceE; dihydrolipoyl dehydrogenase: lpdA (ACBT_1017); pyruvate dehydrogenase E2 component (dihydrolipoyllysine-residue acetyltransferase): aceF.
4. Enzyme N6-(dihydrolipoyl)lysine <=> Enzyme N6-(lipoyl)lysine. Enzyme N6-(dihydrolipoyl)lysine + NAD+ <=> Enzyme N6-(lipoyl)lysine + NADH + H+ (R07618, EC 1.8.1.4). Catalysed by dihydrolipoyl dehydrogenase: lpdA.

Lipoic acid biosynthesis, plants and bacteria, octanoyl-ACP => dihydrolipoyl-E2/H (module M00881, partly present)
1. Octanoyl-[acp] => [Lipoyl-carrier protein E2]-N6-octanoyl-L-lysine. Reaction R12427. No gene is listed for this step.
2. [Lipoyl-carrier protein E2]-N6-octanoyl-L-lysine => Enzyme N6-(dihydrolipoyl)lysine. [Lipoyl-carrier protein E2]-N6-octanoyl-L-lysine + [Fe-S] cluster scaffold protein carrying a [4Fe-4S]2+ cluster + 2 S-Adenosyl-L-methionine + 2 Reduced [2Fe-2S] ferredoxin + 8 H+ <=> Enzyme N6-(dihydrolipoyl)lysine + [Fe-S] cluster scaffold protein + 2 Hydrogen sulfide + 4 Fe2+ + 2 L-Methionine + 2 5'-Deoxyadenosine + 2 Oxidized [2Fe-2S] ferredoxin (R12423, EC 2.8.1.8). Catalysed by lipoyl synthase: lipA (ACBT_1021).
3. From the substrate of step 1: Octanoyl-[acp] => [Glycine cleavage system H]-N6-octanoyl-L-lysine. Octanoyl-[acp] + Glycine cleavage system H <=> [Glycine cleavage system H]-N6-octanoyl-L-lysine + Acyl-carrier protein (R12428, EC 2.3.1.181). Catalysed by lipoyl(octanoyl) transferase: lplA (ACBT_1020).
4. [Glycine cleavage system H]-N6-octanoyl-L-lysine => Dihydrolipoylprotein. [Glycine cleavage system H]-N6-octanoyl-L-lysine + [Fe-S] cluster scaffold protein carrying a [4Fe-4S]2+ cluster + 2 S-Adenosyl-L-methionine + 2 Reduced [2Fe-2S] ferredoxin + 8 H+ <=> Dihydrolipoylprotein + [Fe-S] cluster scaffold protein + 2 Hydrogen sulfide + 4 Fe2+ + 2 L-Methionine + 2 5'-Deoxyadenosine + 2 Oxidized [2Fe-2S] ferredoxin (R12424, EC 2.8.1.8). Catalysed by lipoyl synthase: lipA.

Further reactions
* Dihydrolipoylprotein <=> Lipoylprotein. Dihydrolipoylprotein + NAD+ <=> Lipoylprotein + NADH + H+ (R03815, EC 1.8.1.4). Catalysed by dihydrolipoyl dehydrogenase: lpdA.

Modules complete in this genome
* Pyruvate oxidation, pyruvate => acetyl-CoA (M00307)
